Tetrahydrofolate biosynthesis in Celeribacter marinus

Class: Cofactor biosynthesis. Proteins placed by automatic annotation (unreviewed entries).

Sub-pathway: 7,8-dihydrofolate from 2-amino-4-hydroxy-6-hydroxymethyl-7,8-dihydropteridine diphosphate and 4-aminobenzoate
Step 1 of 2: dihydropteroate synthase (EC 2.5.1.15). Genes: IMCC12053_2463 (A0A0N9ZRK1)
  (7,8-dihydropterin-6-yl)methyl diphosphate + 4-aminobenzoate = 7,8-dihydropteroate + diphosphate [RHEA:19949]
Step 2 of 2: tetrahydrofolate synthase (EC 6.3.2.17); dihydrofolate synthase (EC 6.3.2.12). Genes: IMCC12053_1595 (A0A0N9ZPN4)
  (6S)-5,6,7,8-tetrahydrofolyl-(gamma-L-Glu)(n) + L-glutamate + ATP = (6S)-5,6,7,8-tetrahydrofolyl-(gamma-L-Glu)(n+1) + ADP + phosphate + H(+) [RHEA:10580]
  7,8-dihydropteroate + L-glutamate + ATP = 7,8-dihydrofolate + ADP + phosphate + H(+) [RHEA:23584]
  (6R)-5,10-methylenetetrahydrofolyl-(gamma-L-Glu)(n) + L-glutamate + ATP = (6R)-5,10-methylenetetrahydrofolyl-(gamma-L-Glu)(n+1) + ADP + phosphate + H(+) [RHEA:51912]
  10-formyltetrahydrofolyl-(gamma-L-Glu)(n) + L-glutamate + ATP = 10-formyltetrahydrofolyl-(gamma-L-Glu)(n+1) + ADP + phosphate + H(+) [RHEA:51904]

Sub-pathway: 5,6,7,8-tetrahydrofolate from 7,8-dihydrofolate
Step 1 of 1: dihydrofolate reductase (EC 1.5.1.3). Genes: IMCC12053_2533 (A0A0P0A6Z3)
  (6S)-5,6,7,8-tetrahydrofolate + NADP(+) = 7,8-dihydrofolate + NADPH + H(+) [RHEA:15009]

Not placed at a step:
Other members. Genes: IMCC12053_1529 (A0A0P0ABR8)
